L-methionine biosynthesis via salvage pathway in Streptococcus troglodytae

Class: Amino-acid biosynthesis. Proteins placed by automatic annotation (unreviewed entries).

Other members. Genes: pfs (SRT_04970, A0A1L7LI06)
